Organism: Steccherinum ochraceum. Proteins placed by automatic annotation (unreviewed entries).

Sub-pathway: D-glyceraldehyde 3-phosphate and glycerone phosphate from D-glucose
Step 1 of 4: hexokinase (EC 2.7.1.1); glucokinase (EC 2.7.1.2). Genes: HXK1 (EIP91_007526, A0A4R0R449)
  D-glucose + ATP = D-glucose 6-phosphate + ADP + H(+) [RHEA:17825]
  a D-hexose + ATP = a D-hexose 6-phosphate + ADP + H(+) [RHEA:22740]
  D-fructose + ATP = D-fructose 6-phosphate + ADP + H(+) [RHEA:16125]
Step 2 of 4: glucose-6-phosphate isomerase (EC 5.3.1.9). Genes: PGI1 (EIP91_004669, A0A4R0REL8)
  alpha-D-glucose 6-phosphate = beta-D-fructose 6-phosphate [RHEA:11816]
Step 3 of 4: 6-phosphofructokinase (EC 2.7.1.11). Genes: PFK1 (EIP91_003597, A0A4R0RCS1)
  beta-D-fructose 6-phosphate + ATP = beta-D-fructose 1,6-bisphosphate + ADP + H(+) [RHEA:16109]
Step 4 of 4: fructose-bisphosphate aldolase (EC 4.1.2.13). Genes: FBA1_1 (EIP91_004308, A0A4R0RHH9), FBA1_2 (EIP91_004313, A0A4R0RPF8)
  beta-D-fructose 1,6-bisphosphate = D-glyceraldehyde 3-phosphate + dihydroxyacetone phosphate [RHEA:14729]

Sub-pathway: D-glyceraldehyde 3-phosphate from glycerone phosphate
Step 1 of 1: triose-phosphate isomerase (EC 5.3.1.1). Genes: TPI1 (EIP91_012409, A0A4V2MWS9)
  D-glyceraldehyde 3-phosphate = dihydroxyacetone phosphate [RHEA:18585]

Sub-pathway: pyruvate from D-glyceraldehyde 3-phosphate
Step 1 of 5: glyceraldehyde-3-phosphate dehydrogenase (phosphorylating) (EC 1.2.1.12); glyceraldehyde-3-phosphate dehydrogenase (NAD(P)(+)) (phosphorylating) (EC 1.2.1.59). Genes: EIP91_010465 (A0A4R0RIW5), EIP91_010464 (A0A4R0RSQ6)
  D-glyceraldehyde 3-phosphate + phosphate + NAD(+) = (2R)-3-phospho-glyceroyl phosphate + NADH + H(+) [RHEA:10300]
Step 3 of 5: phosphoglycerate mutase (2,3-diphosphoglycerate-dependent) (EC 5.4.2.11); phosphoglycerate mutase (2,3-diphosphoglycerate-independent) (EC 5.4.2.12). Genes: EIP91_005507 (A0A4R0RSA7)
  (2R)-2-phosphoglycerate = (2R)-3-phosphoglycerate [RHEA:15901]
Step 4 of 5: phosphopyruvate hydratase (EC 4.2.1.11). Genes: EIP91_004827 (A0A4R0RZR5)
  (2R)-2-phosphoglycerate = phosphoenolpyruvate + H2O [RHEA:10164]
Step 5 of 5: pyruvate kinase (EC 2.7.1.40). Genes: PYK1_1 (EIP91_005528, A0A4R0RVV5)
  pyruvate + ATP = phosphoenolpyruvate + ADP + H(+) [RHEA:18157]

Not placed at a step:
Other members. Genes: EIP91_005181 (A0A4R0R7V0), GLK1 (EIP91_003217, A0A4R0RRM0)

Pathway: glycolysis (carbohydrate degradation) in Steccherinum ochraceum.
